# Mismatch repair - Quillaja saponaria (soapbark tree)
KEGG pathway qsa03430
Organism: Quillaja saponaria (soapbark tree) (Eukaryotes > Plants > Eudicots > Quillaja family)
Projected from a reference pathway through KEGG orthologs, so not all of it need apply to this organism.
Class: Genetic Information Processing > Replication and repair

DNA mismatch repair (MMR) is a highly conserved biological pathway that plays a key role in maintaining genomic stability. MMR corrects DNA mismatches generated during DNA replication, thereby preventing mutations from becoming permanent in dividing cells. MMR also suppresses homologous recombination and was recently shown to play a role in DNA damage signaling. Defects in MMR are associated with genome-wide instability, predisposition to certain types of cancer including HNPCC, resistance to certain chemotherapeutic agents, and abnormalities in meiosis and sterility in mammalian systems. The Escherichia coli MMR pathway has been extensively studied and is well characterized. In E. coli, the mismatch-activated MutS-MutL-ATP complex licenses MutH to incise the nearest unmethylated GATC sequence. UvrD and an exonuclease generate a gap. This gap is filled by pol III and DNA ligase. The GATC sites are then methylated by Dam. Several human MMR proteins have been identified based on their homology to E. coli MMR proteins. These include human homologs of MutS and MutL. Although E. coli MutS and MutL proteins are homodimers, human MutS and MutL homologs are heterodimers. The role of hemimethylated dGATC sites as a signal for strand discrimination is not conserved from E. coli to human. Human MMR is presumed to be nick-directed in vivo, and is thought to discriminate daughter and template strands using a strand-specific nick.

Genes:
  O6P43_031830: DNA mismatch repair protein MutS2 [K07456]
  O6P43_022989: Single-stranded DNA-binding protein, mitochondrial [K03111]
  O6P43_007160: DNA mismatch repair protein [K10858]
  O6P43_020676: DNA mismatch repair protein MLH1 [K08734]
  O6P43_007943: DNA mismatch repair protein [K08737]
  O6P43_010852: DNA mismatch repair protein [K08737]
  O6P43_023001: putative DNA mismatch repair protein MSH2 [K08735]
  O6P43_008234: DNA mismatch repair protein MSH3 [K08736]
  O6P43_024961: DNA mismatch repair protein MLH3 [K08739]
  O6P43_028638: Replication factor C subunit 1 [K10754]
  O6P43_034206: Replication factor C subunit like [K10755]
  O6P43_023773: Replication factor C subunit [K10755]
  O6P43_024784: Replication factor C subunit 3 [K10756]
  O6P43_026815: Replication factor C subunit 3 [K10756]
  O6P43_006221: Replication factor C subunit 3 [K10756]
  O6P43_015158: Replication factor C subunit like [K10756]
  O6P43_033685: Replication factor C subunit 3 [K10756]
  O6P43_020236: Proliferating cell nuclear antigen [K04802]
  O6P43_013969: Proliferating cell nuclear antigen [K04802]
  O6P43_013970: Proliferating cell nuclear antigen [K04802]
  O6P43_005159: Exonuclease 1 [K10746; EC 3.1.-.-]
  O6P43_025064: Replication protein A subunit [K07466]
  O6P43_002222: Replication protein A subunit [K07466]
  O6P43_022468: Replication protein A subunit [K07466]
  O6P43_022915: Replication protein A subunit [K07466]
  O6P43_033421: Replication protein A subunit [K07466]
  O6P43_019358: replication protein A 32 kDa subunit A [K10739]
  O6P43_022320: replication protein A 32 kDa subunit A-like [K10739]
  O6P43_015598: replication protein A 32 kDa subunit A [K10739]
  O6P43_008746: replication protein A 14 kDa subunit B-like [K10740]
  O6P43_004885: replication protein A 14 kDa subunit B-like [K10740]
  O6P43_030308: DNA polymerase [K02327; EC 2.7.7.7]
  O6P43_005838: DNA polymerase delta small subunit [K02328]
  O6P43_001066: DNA polymerase delta subunit like [K03504]
  O6P43_029207: DNA polymerase delta subunit like [K03504]
  O6P43_001708: DNA polymerase delta subunit 4 [K03505]
  O6P43_028431: DNA ligase [K10747; EC 6.5.1.1, 6.5.1.6, 6.5.1.7]
